# Lipid metabolism > lipid trafficking > endoplasmic reticulum-plastid lipid transfer > phospholipid transverse translocation

Organism: Brachypodium distachyon
Source: MapMan bin assignment (PLAZA 5.0)

Lipid metabolism > lipid trafficking > endoplasmic reticulum-plastid lipid transfer > phospholipid transverse translocation > ALA-ALIS flippase complex (17):
LOC100821898, LOC100825737, LOC100827813, LOC100830179, LOC100830497, LOC100833584, LOC100833680, LOC100836682, LOC100837629, LOC100837668, LOC100838453, LOC100839368, LOC100842410, LOC100843644, LOC100844509, LOC100844726, LOC100846736

Lipid metabolism > lipid trafficking > endoplasmic reticulum-plastid lipid transfer > phospholipid transverse translocation > phospholipid scramblase (1):
LOC100827847

Identifier: 5.8.2.1
Parent bin: Lipid metabolism > lipid trafficking > endoplasmic reticulum-plastid lipid transfer
Child terms with annotated genes: Lipid metabolism > lipid trafficking > endoplasmic reticulum-plastid lipid transfer > phospholipid transverse translocation > ALA-ALIS flippase complex (17); Lipid metabolism > lipid trafficking > endoplasmic reticulum-plastid lipid transfer > phospholipid transverse translocation > phospholipid scramblase (1)
